DTDP-L-rhamnose biosynthesis in Hymenobacter aquaticus

Class: Carbohydrate biosynthesis. Proteins placed by automatic annotation (unreviewed entries).

Member: dTDP-4-dehydrorhamnose 3,5-epimerase (EC 5.1.3.13). Genes: rfbC (E5K00_15570, A0A4Z0PV75), rfbC (E5K00_07900, A0A4Z0Q7S6)
  dTDP-4-dehydro-6-deoxy-alpha-D-glucose = dTDP-4-dehydro-beta-L-rhamnose [RHEA:16969]
Member: dTDP-4-dehydrorhamnose reductase (EC 1.1.1.133). Genes: E5K00_17530 (A0A4Z0PYS5), rfbD (E5K00_11375, A0A4Z0Q8N2)
  dTDP-beta-L-rhamnose + NADP(+) = dTDP-4-dehydro-beta-L-rhamnose + NADPH + H(+) [RHEA:21796]
